DUMP biosynthesis in Xylophilus rhododendri

Class: Pyrimidine metabolism. Proteins placed by automatic annotation (unreviewed entries).

Sub-pathway: dUMP from dCTP (dUTP route)
Step 2 of 2: dUTP diphosphatase (EC 3.6.1.23). Genes: dut (GT347_04465, A0A857J132)
  dUTP + H2O = dUMP + diphosphate + H(+) [RHEA:10248]
